Clusters of the STRING functional association network
Organism: Oryza barthii
Each line gives the genes, then the name.

A0A0D3FRG0, A0A0D3GBC2, A0A0D3GVD9, A0A0D3GY56, A0A0D3HTW1 -> AFG1-like ATPase, and Thiosulfate transmembrane transporter activity
A0A0D3EQ95, A0A0D3F6D7, A0A0D3FBM9, A0A0D3FS72, A0A0D3G2P6, A0A0D3G4J5, A0A0D3GK64, A0A0D3H0V3, A0A0D3H2A6, A0A0D3H2A8, A0A0D3H8F6, A0A0D3H9C5, A0A0D3HFQ6, A0A0D3HLH7 -> Mixed, incl. X-domain of DnaJ-containing, and Found in ATP-dependent protease La (LON)
A0A0D3FBM9, A0A0D3FS72, A0A0D3H0V3, A0A0D3H9C5, A0A0D3HFQ6 -> Mixed, incl. Found in ATP-dependent protease La (LON), and Neurogenesis
A0A0D3EQ95, A0A0D3F6D7, A0A0D3G2P6, A0A0D3GK64, A0A0D3H8F6, A0A0D3HLH7 -> Mixed, incl. X-domain of DnaJ-containing, and CXXC motif containing zinc binding protein, eukaryotic
A0A0D3FCD2, A0A0D3FCD3, A0A0D3FNG8, A0A0D3FPV4, A0A0D3G5L9, A0A0D3GEP3, A0A0D3GHS8, A0A0D3GIP1, A0A0D3H3G0, A0A0D3H602, A0A0D3H7C5, A0A0D3HDA1, A0A0D3HMS7 -> Mostly uncharacterized, incl. Cwf19-like protein, and Response to monoamine
A0A0D3FNG8, A0A0D3FPV4, A0A0D3GIP1, A0A0D3H602, A0A0D3H7C5, A0A0D3HDA1 -> Mixed, incl. Cwf19-like protein, and Response to monoamine
A0A0D3FCD2, A0A0D3FCD3, A0A0D3G5L9, A0A0D3GEP3, A0A0D3H3G0, A0A0D3HMS7 -> Mixed, incl. Pyridoxamine 5-phosphate oxidase, and E3 ubiquitin-protein ligase BOI-like
A0A0D3EMZ9, A0A0D3EN62, A0A0D3END4, A0A0D3F8C1, A0A0D3F9Q7, A0A0D3FQB9, A0A0D3FQY1, A0A0D3G4B0, A0A0D3G6K3, A0A0D3GAL7, A0A0D3GB40, A0A0D3GG59, A0A0D3GL49, A0A0D3GNA9, A0A0D3GWF5, A0A0D3GXF0, A0A0D3H4D9, A0A0D3HAB4, A0A0D3HDB0, A0A0D3HDE7, A0A0D3HGM6, A0A0D3HLF5, A0A0D3HLX9, A0A0D3HPM0, A0A0D3HVJ9 -> Mixed, incl. Fungal lipase-like domain, and Basic helix-loop-helix leucine zipper transcription factor
A0A0D3EMZ9, A0A0D3F8C1, A0A0D3FQB9, A0A0D3FQY1, A0A0D3G4B0, A0A0D3G6K3, A0A0D3GNA9, A0A0D3GWF5, A0A0D3GXF0, A0A0D3H4D9, A0A0D3HAB4, A0A0D3HGM6, A0A0D3HLF5, A0A0D3HPM0, A0A0D3HVJ9 -> Fungal lipase-like domain, and Basic helix-loop-helix leucine zipper transcription factor
A0A0D3EMZ9, A0A0D3F8C1, A0A0D3FQY1, A0A0D3G6K3, A0A0D3GWF5, A0A0D3GXF0, A0A0D3HGM6, A0A0D3HPM0 -> Mixed, incl. Galactolipase activity, and Lipase 3 N-terminal region
A0A0D3FQB9, A0A0D3G4B0, A0A0D3GNA9, A0A0D3H4D9, A0A0D3HLF5 -> Basic helix-loop-helix leucine zipper transcription factor, and Defense response to virus
A0A0D3END4, A0A0D3GB40, A0A0D3GG59, A0A0D3HDB0, A0A0D3HDE7, A0A0D3HLX9 -> Mixed, incl. Phospholipase A1-II, and ZF-HD protein dimerisation region
A0A0D3EQ76, A0A0D3EYP6, A0A0D3F4I4, A0A0D3F6E7, A0A0D3F8B2, A0A0D3FHW6, A0A0D3FKS0, A0A0D3FM64, A0A0D3FRR9, A0A0D3FT82, A0A0D3FW51, A0A0D3FYK1, A0A0D3G1T5, A0A0D3G241, A0A0D3G2A7, A0A0D3G2T6, A0A0D3G8Z0, A0A0D3GA33, A0A0D3GA70, A0A0D3GA81, A0A0D3GC36, A0A0D3GC95, A0A0D3GCF8, A0A0D3GCF9, A0A0D3GD57, A0A0D3GHE5, A0A0D3GKL7, A0A0D3GRW4, A0A0D3GS47, A0A0D3H8M4, A0A0D3HFH2, A0A0D3HH23, A0A0D3HLV2, A0A0D3HM34, A0A0D3HNR8, A0A0D3HX20 -> Mixed, incl. ELMO domain, and Tubulin complex assembly
A0A0D3EYP6, A0A0D3FKS0, A0A0D3FM64, A0A0D3FT82, A0A0D3FW51, A0A0D3G1T5, A0A0D3G2T6, A0A0D3G8Z0, A0A0D3GA33, A0A0D3GC36, A0A0D3GC95, A0A0D3GCF8, A0A0D3GCF9, A0A0D3GD57, A0A0D3GHE5, A0A0D3GKL7, A0A0D3GRW4, A0A0D3GS47, A0A0D3H8M4, A0A0D3HH23, A0A0D3HM34, A0A0D3HNR8 -> Mixed, incl. tRNA splicing, via endonucleolytic cleavage and ligation, and Essential protein Yae1, N-terminal
A0A0D3EYP6, A0A0D3FKS0, A0A0D3G1T5, A0A0D3G8Z0, A0A0D3GC36, A0A0D3GC95, A0A0D3GCF8, A0A0D3GCF9, A0A0D3GHE5, A0A0D3GRW4, A0A0D3H8M4, A0A0D3HH23, A0A0D3HNR8 -> tRNA splicing, via endonucleolytic cleavage and ligation, and Essential protein Yae1, N-terminal
A0A0D3G8Z0, A0A0D3GCF8, A0A0D3GCF9, A0A0D3GHE5, A0A0D3H8M4, A0A0D3HNR8 -> tRNA splicing, via endonucleolytic cleavage and ligation
A0A0D3ETP6, A0A0D3EWT4, A0A0D3F2B2, A0A0D3FDB0, A0A0D3FGV5, A0A0D3FK93, A0A0D3FR49, A0A0D3G7E7, A0A0D3G9D1, A0A0D3GS90, A0A0D3H907, A0A0D3HPM4 -> Mostly uncharacterized, incl. Fasciclin domain, and Protein LITTLE ZIPPER
A0A0D3EYP6, A0A0D3FKS0, A0A0D3GC36, A0A0D3GRW4, A0A0D3HH23 -> Essential protein Yae1, N-terminal, and Formiminotransferase, N-terminal subdomain
A0A0D3FM64, A0A0D3FT82, A0A0D3FW51, A0A0D3GD57, A0A0D3GS47, A0A0D3HM34 -> Mixed, incl. rRNA (adenine-N6-)-methyltransferase activity, and Pentatricopeptide repeat-containing protein EMB1417-like
A0A0D3F2B2, A0A0D3FR49, A0A0D3G9D1, A0A0D3H907, A0A0D3HPM4 -> Mixed, incl. Protein LITTLE ZIPPER, and PAN-like domain
A0A0D3EQ76, A0A0D3F4I4, A0A0D3F6E7, A0A0D3F8B2, A0A0D3FHW6, A0A0D3FRR9, A0A0D3FYK1, A0A0D3G241, A0A0D3G2A7, A0A0D3GA70, A0A0D3GA81, A0A0D3HFH2, A0A0D3HLV2, A0A0D3HX20 -> ELMO domain, and Tubulin complex assembly
A0A0D3EQ76, A0A0D3F6E7, A0A0D3G241, A0A0D3HFH2, A0A0D3HX20 -> Tubulin complex assembly, and CAP Gly-rich domain
A0A0D3F8B2, A0A0D3FYK1, A0A0D3GA70, A0A0D3GA81, A0A0D3HLV2 -> Thg1 C terminal domain, and ELMO domain
A0A0D3EJF4, A0A0D3EKM0, A0A0D3EPG8, A0A0D3EPI9, A0A0D3ERU1, A0A0D3EVT2, A0A0D3EX58, A0A0D3EYT6, A0A0D3EZH1, A0A0D3F0P6, A0A0D3F291, A0A0D3F3X4, A0A0D3F9R9, A0A0D3FEE0, A0A0D3FIL1, A0A0D3FLU6, A0A0D3FMJ1, A0A0D3FMM8, A0A0D3FNQ8, A0A0D3FTU1, A0A0D3FX52, A0A0D3FXZ2, A0A0D3FZT3, A0A0D3G0S7, A0A0D3G6H0, A0A0D3G6M2, A0A0D3G7Q8, A0A0D3GEG3, A0A0D3GKG8, A0A0D3GMH1, A0A0D3GN39, A0A0D3GP54, A0A0D3GPS9, A0A0D3GUG6, A0A0D3GUG7, A0A0D3GVH2, A0A0D3GWT2, A0A0D3H257, A0A0D3H347, A0A0D3H3A2, A0A0D3HES6, A0A0D3HV17 -> Mixed, incl. Glutathione oxidoreductase activity, and Root UVB sensitive family
A0A0D3EKM0, A0A0D3EPG8, A0A0D3EPI9, A0A0D3ERU1, A0A0D3EVT2, A0A0D3EYT6, A0A0D3EZH1, A0A0D3F0P6, A0A0D3F291, A0A0D3F3X4, A0A0D3F9R9, A0A0D3FEE0, A0A0D3FIL1, A0A0D3FLU6, A0A0D3FMJ1, A0A0D3FMM8, A0A0D3FNQ8, A0A0D3FX52, A0A0D3FZT3, A0A0D3G0S7, A0A0D3G6H0, A0A0D3G6M2, A0A0D3GEG3, A0A0D3GKG8, A0A0D3GMH1, A0A0D3GN39, A0A0D3GP54, A0A0D3GPS9, A0A0D3GUG6, A0A0D3GUG7, A0A0D3GVH2, A0A0D3GWT2, A0A0D3H257, A0A0D3H347, A0A0D3H3A2, A0A0D3HES6, A0A0D3HV17 -> Mixed, incl. Glutathione oxidoreductase activity, and Uncharacterised protein family UPF0114
A0A0D3EPI9, A0A0D3ERU1, A0A0D3EVT2, A0A0D3EZH1, A0A0D3F291, A0A0D3F3X4, A0A0D3F9R9, A0A0D3FEE0, A0A0D3FIL1, A0A0D3FLU6, A0A0D3FMM8, A0A0D3G0S7, A0A0D3G6H0, A0A0D3GEG3, A0A0D3GMH1, A0A0D3GN39, A0A0D3GVH2, A0A0D3GWT2, A0A0D3H3A2, A0A0D3HES6 -> Glutathione oxidoreductase activity, and Fimbrin/Plastin
A0A0D3EPI9, A0A0D3ERU1, A0A0D3EVT2, A0A0D3EZH1, A0A0D3F291, A0A0D3F9R9, A0A0D3FEE0, A0A0D3FLU6, A0A0D3G6H0, A0A0D3GMH1, A0A0D3GWT2 -> Mixed, incl. Fimbrin/Plastin, and TLC ATP/ADP transporter
A0A0D3EPI9, A0A0D3ERU1, A0A0D3EZH1, A0A0D3F291, A0A0D3F9R9, A0A0D3GMH1 -> Fimbrin/Plastin, and TLC ATP/ADP transporter
A0A0D3F3X4, A0A0D3G0S7, A0A0D3GN39, A0A0D3GVH2, A0A0D3H3A2, A0A0D3HES6 -> Mixed, incl. START domain, and Protein ENHANCED DISEASE RESISTANCE 2-like
A0A0D3EKM0, A0A0D3EPG8, A0A0D3F0P6, A0A0D3FMJ1, A0A0D3FNQ8, A0A0D3FX52, A0A0D3FZT3, A0A0D3G6M2, A0A0D3GKG8, A0A0D3GP54, A0A0D3GPS9, A0A0D3GUG6, A0A0D3GUG7, A0A0D3H257, A0A0D3H347, A0A0D3HV17 -> Mixed, incl. Uncharacterised protein family UPF0114, and Coenzyme F420 binding
A0A0D3EPG8, A0A0D3FZT3, A0A0D3G6M2, A0A0D3GPS9, A0A0D3HV17 -> S-adenosyl-L-methionine transport, and CidB/LrgB family
A0A0D3FNQ8, A0A0D3FX52, A0A0D3GKG8, A0A0D3GP54, A0A0D3GUG6, A0A0D3H347 -> Mixed, incl. Protein-L-isoaspartate(D-aspartate) O-methyltransferase, and Folic acid transport
A0A0D3EJF4, A0A0D3EX58, A0A0D3FTU1, A0A0D3FXZ2, A0A0D3G7Q8 -> Root UVB sensitive family
A0A0D3ETP6, A0A0D3FDB0, A0A0D3FGV5, A0A0D3FK93, A0A0D3G7E7 -> Mixed, incl. Fasciclin domain, and BURP domain-containing protein
A0A0D3EUZ5, A0A0D3F2P2, A0A0D3FBI1, A0A0D3FER9, A0A0D3FJM5, A0A0D3FYL9, A0A0D3FZZ1, A0A0D3G1Y6, A0A0D3G2K8, A0A0D3GJI2, A0A0D3GTH4, A0A0D3GUJ7, A0A0D3HD29, A0A0D3HGI1, A0A0D3HJR1 -> Mixed, incl. Thioredoxin-like, and Phosphate bond hydrolysis by NUDT proteins
A0A0D3EUZ5, A0A0D3FZZ1, A0A0D3GJI2, A0A0D3GUJ7, A0A0D3HJR1 -> Thioredoxin-like, and Glutaredoxin, eukaryotic/virial
A0A0D3F2P2, A0A0D3FBI1, A0A0D3FYL9, A0A0D3G1Y6, A0A0D3G2K8 -> Phosphate bond hydrolysis by NUDT proteins, and Response to ammonium ion
A0A0D3ELX8, A0A0D3ENH9, A0A0D3EPW8, A0A0D3EWE0, A0A0D3EXW9, A0A0D3F0J9, A0A0D3F3A3, A0A0D3F4X8, A0A0D3F8Z5, A0A0D3FH78, A0A0D3FHK7, A0A0D3FK90, A0A0D3FUL5, A0A0D3FWB5, A0A0D3FY53, A0A0D3FZA2, A0A0D3FZZ8, A0A0D3G9C0, A0A0D3G9G5, A0A0D3GDE0, A0A0D3GEY2, A0A0D3GEY3, A0A0D3GEY4, A0A0D3GEY5, A0A0D3GHN1, A0A0D3GIV0, A0A0D3GIV2, A0A0D3GK03, A0A0D3GLK4, A0A0D3GMA2, A0A0D3GMA5, A0A0D3GRK6, A0A0D3GTA9, A0A0D3GTB1, A0A0D3GV89, A0A0D3GVN5, A0A0D3GXJ6, A0A0D3GXT4, A0A0D3GXT7, A0A0D3GYB2, A0A0D3GYN2, A0A0D3H1L6, A0A0D3HBW9, A0A0D3HI15, A0A0D3HI16, A0A0D3HK20, A0A0D3HT54 -> Mixed, incl. Sulfation, and Hsp20/alpha crystallin family
A0A0D3EPW8, A0A0D3F8Z5, A0A0D3FHK7, A0A0D3FK90, A0A0D3FUL5, A0A0D3FY53, A0A0D3G9C0, A0A0D3GDE0, A0A0D3GEY2, A0A0D3GEY3, A0A0D3GEY4, A0A0D3GHN1, A0A0D3GIV0, A0A0D3GIV2, A0A0D3GLK4, A0A0D3GMA2, A0A0D3GMA5, A0A0D3GTA9, A0A0D3GTB1, A0A0D3GV89, A0A0D3GXT4, A0A0D3GXT7, A0A0D3GYB2, A0A0D3GYN2, A0A0D3HBW9, A0A0D3HI15, A0A0D3HI16, A0A0D3HT54 -> Sulfation, and Zinc-binding
A0A0D3EPW8, A0A0D3F8Z5, A0A0D3FK90, A0A0D3FUL5, A0A0D3FY53, A0A0D3G9C0, A0A0D3GDE0, A0A0D3GEY2, A0A0D3GEY3, A0A0D3GHN1, A0A0D3GIV2, A0A0D3GLK4, A0A0D3GMA2, A0A0D3GMA5, A0A0D3GTA9, A0A0D3GV89, A0A0D3GXT4, A0A0D3GYB2, A0A0D3GYN2, A0A0D3HBW9, A0A0D3HI15, A0A0D3HI16, A0A0D3HT54 -> Sulfation, and Zinc-binding
